Peptidoglycan biosynthesis in Ramlibacter lithotrophicus

Class: Cell wall biogenesis. Proteins placed by automatic annotation (unreviewed entries).

Member: D-alanine--D-alanine ligase (EC 6.3.2.4). Genes: ddl (RAMLITH_10460, A0A7X6DFU2)
  2 D-alanine + ATP = D-alanyl-D-alanine + ADP + phosphate + H(+) [RHEA:11224]
Member: UDP-N-acetylmuramate dehydrogenase (EC 1.3.1.98). Genes: murB (RAMLITH_14795, A0A7X6DH54)
  UDP-N-acetyl-alpha-D-muramate + NADP(+) = UDP-N-acetyl-3-O-(1-carboxyvinyl)-alpha-D-glucosamine + NADPH + H(+) [RHEA:12248]
Member: UDP-N-acetylmuramoyl-L-alanine--D-glutamate ligase (EC 6.3.2.9). Genes: murD (RAMLITH_10480, A0A7X6DFM4)
  UDP-N-acetyl-alpha-D-muramoyl-L-alanine + D-glutamate + ATP = UDP-N-acetyl-alpha-D-muramoyl-L-alanyl-D-glutamate + ADP + phosphate + H(+) [RHEA:16429]
Member: UDP-N-acetylglucosamine 1-carboxyvinyltransferase (EC 2.5.1.7). Genes: murA (RAMLITH_11575, A0A7X6DFZ8)
  phosphoenolpyruvate + UDP-N-acetyl-alpha-D-glucosamine = UDP-N-acetyl-3-O-(1-carboxyvinyl)-alpha-D-glucosamine + phosphate [RHEA:18681]
Member: UDP-N-acetylmuramate--L-alanine ligase (EC 6.3.2.8). Genes: murC (RAMLITH_10465, A0A7X6DFJ2)
  UDP-N-acetyl-alpha-D-muramate + L-alanine + ATP = UDP-N-acetyl-alpha-D-muramoyl-L-alanine + ADP + phosphate + H(+) [RHEA:23372]
Member: UDP-N-acetylmuramoyl-L-alanyl-D-glutamate--2,6-diaminopimelate ligase (EC 6.3.2.13). Genes: murE (RAMLITH_10495, A0A7X6I6H6)
  UDP-N-acetyl-alpha-D-muramoyl-L-alanyl-D-glutamate + meso-2,6-diaminopimelate + ATP = UDP-N-acetyl-alpha-D-muramoyl-L-alanyl-gamma-D-glutamyl-meso-2,6-diaminopimelate + ADP + phosphate + H(+) [RHEA:23676]
Member: peptidoglycan glycosyltransferase (EC 2.4.99.28). Genes: rodA (RAMLITH_10395, A0A7X6DFI2), RAMLITH_10995 (A0A7X6DG09), RAMLITH_11700 (A0A7X6DG21), RAMLITH_00120 (A0A7X6I4A4), ftsW (RAMLITH_10475, A0A7X6I6D3), mtgA (RAMLITH_10420, A0A7X6I6H1)
  [GlcNAc-(1->4)-Mur2Ac(oyl-L-Ala-gamma-D-Glu-L-Lys-D-Ala-D-Ala)](n)-di-trans,octa-cis-undecaprenyl diphosphate + beta-D-GlcNAc-(1->4)-Mur2Ac(oyl-L-Ala-gamma-D-Glu-L-Lys-D-Ala-D-Ala)-di-trans,octa-cis-undecaprenyl diphosphate = [GlcNAc-(1->4)-Mur2Ac(oyl-L-Ala-gamma-D-Glu-L-Lys-D-Ala-D-Ala)](n+1)-di-trans,octa-cis-undecaprenyl diphosphate + di-trans,octa-cis-undecaprenyl diphosphate + H(+) [RHEA:23708]
Member: UDP-N-acetylmuramoyl-tripeptide--D-alanyl-D-alanine ligase (EC 6.3.2.10). Genes: murF (RAMLITH_10490, A0A7X6I6M5)
  D-alanyl-D-alanine + UDP-N-acetyl-alpha-D-muramoyl-L-alanyl-gamma-D-glutamyl-meso-2,6-diaminopimelate + ATP = UDP-N-acetyl-alpha-D-muramoyl-L-alanyl-gamma-D-glutamyl-meso-2,6-diaminopimeloyl-D-alanyl-D-alanine + ADP + phosphate + H(+) [RHEA:28374]
Member: phospho-N-acetylmuramoyl-pentapeptide-transferase (EC 2.7.8.13). Genes: mraY (RAMLITH_10485, A0A7X6I6C7)
  UDP-N-acetyl-alpha-D-muramoyl-L-alanyl-gamma-D-glutamyl-meso-2,6-diaminopimeloyl-D-alanyl-D-alanine + di-trans,octa-cis-undecaprenyl phosphate = di-trans,octa-cis-undecaprenyl diphospho-N-acetyl-alpha-D-muramoyl-L-alanyl-D-glutamyl-meso-2,6-diaminopimeloyl-D-alanyl-D-alanine + UMP [RHEA:28386]
Member: undecaprenyldiphospho-muramoylpentapeptide beta-N-acetylglucosaminyltransferase (EC 2.4.1.227). Genes: murG (RAMLITH_10470, A0A7X6DFJ0)
  di-trans,octa-cis-undecaprenyl diphospho-N-acetyl-alpha-D-muramoyl-L-alanyl-D-glutamyl-meso-2,6-diaminopimeloyl-D-alanyl-D-alanine + UDP-N-acetyl-alpha-D-glucosamine = di-trans,octa-cis-undecaprenyl diphospho-[N-acetyl-alpha-D-glucosaminyl-(1->4)]-N-acetyl-alpha-D-muramoyl-L-alanyl-D-glutamyl-meso-2,6-diaminopimeloyl-D-alanyl-D-alanine + UDP + H(+) [RHEA:31227]
Other members. Genes: RAMLITH_00285 (A0A7X6DBQ9), murJ (RAMLITH_16280, A0A7X6DHQ6), mrdA (RAMLITH_20705, A0A7X6DJC7), RAMLITH_04700 (A0A7X6I5E9), ftsI (RAMLITH_10500, A0A7X6I6B6), RAMLITH_22085 (A0A7X6I8K2)
